One subsystem of EMBL GEMs Ruegeria mobilis F1926, a genome-scale metabolic model of Ruegeria mobilis F1926: 10 reactions and 15 genes.
The model file names no subsystems; reactions are grouped by the subsystem or pathway that their identifiers have in BiGG, VMH, KEGG or MetaCyc, so a group may be only a fragment of its pathway.

- Cys-Gly + H2O → L-Cysteine + Glycine in the cytosol. Alanyl aminopeptidase (cys-gly) (EC 3.4.13.18), encoded by pepN [WP_005641183_1] or K529_RS08645 [WP_046002317_1] or K529_RS17885 [WP_080929613_1].
- L-Cysteine + H2O → Hydrogen sulfide + Ammonium + Pyruvate in the cytosol. Cysteine Desulfhydrase (EC 4.4.1.8), encoded by K529_RS16345 [WP_005614110_1].
- O-Acetyl-L-serine + Hydrogen sulfide → Acetate + L-Cysteine + H+ in the cytosol. Cysteine synthase (EC 2.5.1.65), encoded by K529_RS10465 [WP_005606030_1] or K529_RS06385 [WP_005638856_1].
- ATP + GTP + H2O + Sulfate → Adenosine 5'-phosphosulfate + GDP + Phosphate + Diphosphate in the cytosol. Sulfate adenyltransferase (EC 2.7.7.4), encoded by tuf [WP_009176153_1].
- Adenosine 5'-phosphosulfate + ATP → ADP + H+ + 3'-Phosphoadenylyl sulfate in the cytosol. Adenylyl-sulfate kinase (EC 2.7.1.25), encoded by WP_046002104.1.
- 3'-Phosphoadenylyl sulfate + Reduced thioredoxin → 2 H+ + Adenosine 3',5'-bisphosphate + Sulfite + Oxidized thioredoxin in the cytosol. Phosphoadenylyl-sulfate reductase (thioredoxin) (EC 1.8.4.8), encoded by trxA [WP_005616100_1] or K529_RS00325 [WP_005617160_1] or K529_RS05390 [WP_005647095_1].
- H2O + Adenosine 3',5'-bisphosphate → AMP + Phosphate in the cytosol. 3',5'-bisphosphate nucleotidase (EC 3.1.3.7), encoded by cysQ [WP_005608853_1].
- Glutaredoxin (reduced) + 3'-Phosphoadenylyl sulfate → Glutaredoxin (oxidized) + 2 H+ + Adenosine 3',5'-bisphosphate + Sulfite in the cytosol. Phosphoadenylyl-sulfate reductase (glutaredoxin) (EC 1.8.4.8), encoded by grxC [WP_005618799_1].
- Acetyl-CoA + L-Serine ⇌ O-Acetyl-L-serine + Coenzyme A in the cytosol. Serine O-acetyltransferase (EC 2.3.1.30), encoded by cysE [WP_005633353_1].
- O-Acetyl-L-serine + Thiosulfate → Acetate + S-Sulfo-L-cysteine in the cytosol. O-acetyl-L-serine sulfhydrylase (EC 2.5.1.47), encoded by K529_RS15135 [WP_005607943_1].

Subsystem: Cysteine Metabolism